1588748.4 (emmamglass/ProbioticsAndWomensHealth): Lipopolysaccharide biosynthesis
Organism: Megasphaera hutchinsoni
18 reactions and 18 genes.
The model file names no subsystems; reactions are grouped by the subsystem or pathway that their identifiers have in BiGG, VMH, KEGG or MetaCyc, so a group may be only a fragment of its pathway.
Identifiers like hmc:HYPMC_2860 are KEGG genes, often of other species, which seem to stand in for this genome's matching genes.

- Lipid X + UDP-2,3-bis(3-hydroxytetradecanoyl)glucosamine <-> Lipid A disaccharide + UDP in the cytosol. Udp-2,3-Bis(3-Hydroxytetradecanoyl)Glucosamine:2,3-Bis-(3-Hydroxytetradecanoyl)-Alpha-D-Glucosaminyl-1-Phosphate 2,3-Bis(3-Hydroxytetradecanoyl)-Glucosaminyltransferase (EC 2.4.1.182), encoded by hmc:HYPMC_2860 or meg:DKB62_09015.
- ATP + Lipid A disaccharide <-> ADP + H+ + Lipid IV(A) in the cytosol. Lipid-A 4'-Kinase (EC 2.7.1.130), encoded by meg:DKB62_09030.
- Lipid IV(A) + CMP-KDO <-> KDO-lipid IV(A) + CMP + H+ in the cytosol. Cmp-3-Deoxy-D-Manno-Oct-2-Ulosonate:Lipid Iva 3-Deoxy-D-Manno-Oct-2-Ulosonate Transferase (EC 2.4.99.12), encoded by mhw:ACT01_04955 or hhl:Halha_2401.
- CMP-KDO + KDO-lipid IV(A) <-> CMP + kdo2-lipid iva + H+ in the cytosol. Cmp-3-Deoxy-D-Manno-Oct-2-Ulosonate:(Kdo)-Lipid Iva 3-Deoxy-D-Manno-Oct-2-Ulosonate Transferase (EC 2.4.99.13), encoded by mhw:ACT01_04955 or hhl:Halha_2401.
- kdo2-lipid iva + Dodecanoyl-ACP <-> Lauroyl-KDO2-lipid IV(A) + ACP in the cytosol. LAUROYLACYLTRAN-RXN (EC 2.3.1.-, 2.3.1.241), encoded by meg:DKB62_09055 or meg:DKB62_04375.
- kdo2-lipid a + ACP <-> Myristoyl-ACP + Lauroyl-KDO2-lipid IV(A) in the cytosol. Endotoxin Synthesis (myristoyl transferase) (EC 2.3.1.-), encoded by btrh:F543_17070.
- UDP-N-acetylglucosamine + H+ + HMA <-> UDP-3-O-(beta-hydroxymyristoyl)-N-acetylglucosamine + ACP in the cytosol. (R)-3-Hydroxytetradecanoly-[Acyl-Carrier-Protein]:Udp-N-Acetyl-Glucosamine 3-O-(3-Hydroxytetradecanoyl)Transferase (EC 2.3.1.129), encoded by med:MELS_0093.
- H2O + UDP-3-O-(beta-hydroxymyristoyl)-N-acetylglucosamine <-> Acetate + UDP-3-O-(beta-hydroxymyristoyl)-D-glucosamine in the cytosol. LpxC deacetylase (EC 3.5.1.108), encoded by med:MELS_0095.
- UDP-2,3-bis(3-hydroxytetradecanoyl)glucosamine + ACP <-> UDP-3-O-(beta-hydroxymyristoyl)-D-glucosamine + HMA in the cytosol. (3R)-3-Hydroxymyristoyl-[Acyl-Carrier Protein]:Udp-3-O-[(3R)-3-Hydroxymyristoyl]-Alpha-D-Glucosamine N-Acetyltransferase (EC 2.3.1.191), encoded by tra:Trad_0316 or med:MELS_0924.
- Sedoheptulose7-phosphate <-> D-Glycero-D-manno-heptose7-phosphate in the cytosol. sedoheptulose 7-phosphate isomerase (EC 5.3.1.28), encoded by mhw:ACT01_03500.
- D-Glycero-D-manno-heptose7-phosphate + ATP <-> D-Glycero-D-manno-heptose1-7-bisphosphate + ADP + H+ in the cytosol. D-glycero-D-manno-heptose 7-phosphate kinase (EC 2.7.1.167), encoded by meg:DKB62_02450.
- H2O + D-Glycero-D-manno-heptose1-7-bisphosphate <-> Phosphate + D-Glycero-D-manno-heptose1-phosphate in the cytosol. D-Glycero-Beta-D-Manno-Heptose 1,7-Bisphosphate 7-Phosphohydrolase (EC 3.1.3.82), encoded by med:MELS_1175.
- D-Glycero-D-manno-heptose1-phosphate + ATP -> ADP-D-glycero-D-manno-heptose + PPi in the cytosol. D-glycero-D-manno-hepose 1-phosphate adenyltransferase (EC 2.7.7.70), encoded by meg:DKB62_02450.
- Sedoheptulose7-phosphate <-> (5R)-5-[(1R)-1-hydroxy-2-(phosphonatooxy)ethyl]-alpha-D-lyxopyranose in the cytosol. D-glycero-alpha-D-manno-heptose 7-phosphate aldose-ketose-isomerase (EC 5.3.1.28), encoded by mhw:ACT01_03500.
- (5R)-5-[(1R)-1-hydroxy-2-(phosphonatooxy)ethyl]-1-O-phosphonato-alpha-D-lyxopyranose + H2O <-> 1-O-phosphonato-D-glycero-alpha-D-manno-heptopyranose + Phosphate in the cytosol. D-Glycero-Alpha-D-Manno-Heptose 1,7-Bisphosphate 7-Phosphohydrolase (EC 3.1.3.83), encoded by med:MELS_1175.
- H2O + Phosphoenolpyruvate + D-Arabinose5-phosphate -> Phosphate + 3-Deoxy-D-manno-octulosonate8-phosphate in the cytosol. 2-Dehydro-3-deoxy-D-octonate-8-phosphate (EC 2.5.1.55, 4.1.2.16), encoded by med:MELS_0086.
- 3-Deoxy-D-manno-octulosonate8-phosphate + H2O -> KDO + Phosphate in the cytosol. 3-Deoxy-Manno-Octulosonate-8-Phosphatase (EC 3.1.3.45), encoded by meg:DKB62_09050.
- CTP + KDO -> CMP-KDO + PPi + H+ in the cytosol. CTP:3-deoxy-D-manno-octulosonate cytidylyltransferase (EC 2.7.7.38), encoded by meg:DKB62_09035.

Genes: meg:DKB62_09055, meg:DKB62_04375, btrh:F543_17070, med:MELS_0093, mhw:ACT01_04955, hhl:Halha_2401, meg:DKB62_09050, meg:DKB62_02450, tra:Trad_0316, med:MELS_0924, meg:DKB62_09035, hmc:HYPMC_2860, meg:DKB62_09015, med:MELS_0095, mhw:ACT01_03500, meg:DKB62_09030, med:MELS_1175, med:MELS_0086